Drug metabolism - other enzymes - Balaenoptera acutorostrata scammoni (minke whale)
KEGG pathway bacu00983
Organism: Balaenoptera acutorostrata scammoni (minke whale) (Eukaryotes > Animals > Mammals > Artiodactyla)
Derived from the reference map by orthology, which does not show that the pathway is active here.
Class: Metabolism > Xenobiotics biodegradation and metabolism

Reactions:
- Capecitabine (JAN/USP/INN) => 5'-Deoxy-5-fluorocytidine. Capecitabine + H2O <=> 5'-Deoxy-5-fluorocytidine + 1-Pentanol + CO2 (R08220, EC 3.1.1.1). Catalysed by carboxylesterase 1: CES1 (103015234); carboxylesterase 2: CES2 (103021148).
- 5'-Deoxy-5-fluorocytidine => Doxifluridine (JP19/INN). 5'-Deoxy-5-fluorocytidine + H2O <=> 5'-Deoxy-5-fluorouridine + Ammonia (R08221, EC 3.5.4.5). Catalysed by cytidine deaminase: CDA (103003190).
- Fluorouracil (JP19/USP/INN) => 5,6-Dihydro-5-fluorouracil. 5-FU + NADPH + H+ <=> 5,6-Dihydro-5-fluorouracil + NADP+ (R08226, EC 1.3.1.2). Catalysed by dihydropyrimidine dehydrogenase (NADP+): DPYD (103009948).
- 5,6-Dihydro-5-fluorouracil => alpha-Fluoro-beta-ureidopropionic acid. 5,6-Dihydro-5-fluorouracil + H2O <=> alpha-Fluoro-beta-ureidopropionic acid (R08227, EC 3.5.2.2). Catalysed by dihydropyrimidinase: DPYS (103004930).
- alpha-Fluoro-beta-ureidopropionic acid => alpha-Fluoro-beta-alanine. alpha-Fluoro-beta-ureidopropionic acid + H2O <=> alpha-Fluoro-beta-alanine + CO2 + Ammonia (R08228, EC 3.5.1.6). Catalysed by beta-ureidopropionase: UPB1 (103007663).
- Fluorouracil (JP19/USP/INN) <=> 5-Fluorouridine. 5-FU + alpha-D-Ribose 1-phosphate <=> 5-Fluorouridine + Orthophosphate (R08229, EC 2.4.2.3). Catalysed by uridine phosphorylase: UPP2 (102999286), UPP1 (103000534).
- 5-Fluorouridine => 5-Fluorouridine monophosphate. 5-Fluorouridine + ATP <=> 5-Fluorouridine monophosphate + ADP (R08232, EC 2.7.1.48). Catalysed by uridine kinase: UCK2 (102999689), UCKL1 (103003894), UCK1 (103020379).
- 5-Fluorouridine monophosphate => 5-Fluorouridine diphosphate. ATP + 5-Fluorouridine monophosphate <=> ADP + 5-Fluorouridine diphosphate (R11891, EC 2.7.4.14). Catalysed by UMP-CMP kinase: CMPK1 (103007186).
- 5-Fluorouridine diphosphate => 5-Fluorodeoxyuridine diphosphate. 5-Fluorodeoxyuridine diphosphate + Thioredoxin disulfide + H2O <=> 5-Fluorouridine diphosphate + Thioredoxin (R11893, EC 1.17.4.1). Catalysed by ribonucleoside-diphosphate reductase subunit M1: RRM1 (103014342); ribonucleoside-diphosphate reductase subunit M2: RRM2B (103001800), RRM2 (103002730).
- 5-Fluorodeoxyuridine diphosphate => 5-Fluorodeoxyuridine triphosphate. ATP + 5-Fluorodeoxyuridine diphosphate <=> ADP + 5-Fluorodeoxyuridine triphosphate (R11895, EC 2.7.4.6). Catalysed by nucleoside-diphosphate kinase: NME4 (103004420), NME7 (103009098), 103010377, NME3 (103010493), NME2 (103011051), NME6 (103015517).
- 5-Fluorodeoxyuridine triphosphate => 5-Fluorodeoxyuridine monophosphate. 5-Fluorodeoxyuridine triphosphate + H2O <=> 5-Fluorodeoxyuridine monophosphate + Diphosphate (R11896, EC 3.6.1.23). Catalysed by dUTP diphosphatase: DUT (103000694).
- 5-Fluorodeoxyuridine monophosphate => 5-Fluorodeoxyuridine diphosphate. ATP + 5-Fluorodeoxyuridine monophosphate <=> ADP + 5-Fluorodeoxyuridine diphosphate (R11892, EC 2.7.4.14). Catalysed by UMP-CMP kinase: CMPK1.
- 5-Fluorouridine diphosphate => 5-Fluorouridine triphosphate. ATP + 5-Fluorouridine diphosphate <=> ADP + 5-Fluorouridine triphosphate (R11894, EC 2.7.4.6). Catalysed by nucleoside-diphosphate kinase: NME4, NME7, 103010377, NME3, NME2, NME6.
- Floxuridine (USP/INN) => 5-Fluorodeoxyuridine monophosphate. 5-Fluorodeoxyuridine + ATP <=> 5-Fluorodeoxyuridine monophosphate + ADP (R08233, EC 2.7.1.21). Catalysed by thymidine kinase: TK1 (103011267), TK2 (103017258).
- Fluorouracil (JP19/USP/INN) => 5-Fluorouridine monophosphate. 5-FU + 5-Phospho-alpha-D-ribose 1-diphosphate <=> 5-Fluorouridine monophosphate + Diphosphate (R08231, EC 2.4.2.10). Catalysed by uridine monophosphate synthetase: UMPS (103010457).
- Mercaptopurine (INN) => 6-Thiourate. 6-Mercaptopurine + 2 H2O + 2 Oxygen <=> 6-Thiourate + 2 Hydrogen peroxide (R08235, EC 1.17.3.2). Catalysed by xanthine dehydrogenase/oxidase: XDH (103004564).
- Mercaptopurine (INN) => 6-Methylmercaptopurine. 6-Mercaptopurine + S-Adenosyl-L-methionine <=> 6-Methylmercaptopurine + S-Adenosyl-L-homocysteine (R08236, EC 2.1.1.67). Catalysed by thiopurine S-methyltransferase: TPMT (103011724).
- 6-Methylmercaptopurine => 6-Methylthiopurine 5'-monophosphate ribonucleotide. 6-Methylmercaptopurine + 5-Phospho-alpha-D-ribose 1-diphosphate <=> 6-Methylthiopurine 5'-monophosphate ribonucleotide + Diphosphate (R08238, EC 2.4.2.8). Catalysed by hypoxanthine phosphoribosyltransferase: HPRT1 (102998133), LOC102999243 (102999243), LOC103018348 (103018348).
- Mercaptopurine (INN) => 6-Thioinosine-5'-monophosphate. 6-Mercaptopurine + 5-Phospho-alpha-D-ribose 1-diphosphate <=> 6-Thioinosine-5'-monophosphate + Diphosphate (R08237, EC 2.4.2.8). Catalysed by hypoxanthine phosphoribosyltransferase: HPRT1, LOC102999243, LOC103018348.
- 6-Thioinosine-5'-monophosphate => 6-Methylthiopurine 5'-monophosphate ribonucleotide. 6-Thioinosine-5'-monophosphate + S-Adenosyl-L-methionine <=> 6-Methylthiopurine 5'-monophosphate ribonucleotide + S-Adenosyl-L-homocysteine (R08239, EC 2.1.1.67). Catalysed by thiopurine S-methyltransferase: TPMT.
- 6-Thioinosine-5'-monophosphate => 6-Thioxanthine 5'-monophosphate. 6-Thioinosine-5'-monophosphate + NAD+ + H2O <=> 6-Thioxanthine 5'-monophosphate + NADH + H+ (R08240, EC 1.1.1.205). Catalysed by IMP dehydrogenase: IMPDH2 (103002959), IMPDH1 (103007759).
- 6-Thioxanthine 5'-monophosphate => 6-Thioguanosine monophosphate. 6-Thioxanthine 5'-monophosphate + ATP + L-Glutamine + H2O <=> 6-Thioguanosine monophosphate + AMP + Diphosphate + L-Glutamate (R08244, EC 6.3.5.2). Catalysed by GMP synthase (glutamine-hydrolysing): GMPS (102997137).
- 6-Thioguanosine monophosphate => 6-Methylthioguanosine monophosphate. 6-Thioguanosine monophosphate + S-Adenosyl-L-methionine <=> 6-Methylthioguanosine monophosphate + S-Adenosyl-L-homocysteine (R08246, EC 2.1.1.67). Catalysed by thiopurine S-methyltransferase: TPMT.
- 6-Mercaptopurine ribonucleoside triphosphate => 6-Thioinosine-5'-monophosphate. 6-Mercaptopurine ribonucleoside triphosphate + H2O <=> 6-Thioinosine-5'-monophosphate + Diphosphate (R08243, EC 3.6.1.66). Catalysed by XTP/dITP diphosphohydrolase: ITPA (103005908).
- Tioguanine (INN) => 6-Thioguanosine monophosphate. Thioguanine + 5-Phospho-alpha-D-ribose 1-diphosphate <=> 6-Thioguanosine monophosphate + Diphosphate (R08245, EC 2.4.2.8). Catalysed by hypoxanthine phosphoribosyltransferase: HPRT1, LOC102999243, LOC103018348.
- Isoniazid (JP19/USP/INN) => N-Acetylisoniazid. Acetyl-CoA + Isoniazid <=> CoA + N-Acetylisoniazid (R08248, EC 2.3.1.5). Catalysed by arylamine N-acetyltransferase: 102999256.
- N-Acetylisoniazid => Isonicotinic acid + Acetylhydrazine. N-Acetylisoniazid + H2O <=> Acetylhydrazine + Isonicotinic acid (R08249, EC 3.1.1.1). Catalysed by carboxylesterase 1: CES1.
- Acetylhydrazine => N,N'-Diacetylhydrazine. Acetyl-CoA + Acetylhydrazine <=> CoA + N,N'-Diacetylhydrazine (R08250, EC 2.3.1.5). Catalysed by arylamine N-acetyltransferase: 102999256.
- Hydrazine => Acetylhydrazine. Acetyl-CoA + Hydrazine <=> CoA + Acetylhydrazine (R11902, EC 2.3.1.5). Catalysed by arylamine N-acetyltransferase: 102999256.
- Acetylhydrazine => Hepatotoxins. Acetylhydrazine + NADPH + H+ + Oxygen <=> Hepatotoxins + NADP+ + H2O (R11904, EC 1.14.14.-). Catalysed by cytochrome P450 family 2 subfamily E1: 102997947.
- Hepatotoxins => R-S-Glutathione. Hepatotoxins + Glutathione <=> R-S-Glutathione (R11905, EC 2.5.1.18). Catalysed by glutathione S-transferase: MGST1 (103000988), 103002179, 103002828, MGST2 (103003182), GSTO1 (103003545), 103003757, GSTO2 (103004197), GSTA2 (103004957), GSTA4 (103005234), 103006745, GSTM3 (103006828), GSTM4 (103007320), MGST3 (103018358); glutathione S-transferase P: 103003254, 103009177.
- Isoniazid (JP19/USP/INN) => Hydrazine + Isonicotinic acid. Isoniazid + H2O <=> Isonicotinic acid + Hydrazine (R08251, EC 3.1.1.1). Catalysed by carboxylesterase 1: CES1.
- Irinotecan (INN) => SN-38. Irinotecan + H2O <=> SN-38 + 1,4'-Bipiperidine-1'-carboxylic acid (R08255, EC 3.1.1.1). Catalysed by carboxylesterase 1: CES1; carboxylesterase 2: CES2.
- SN-38 => SN38 glucuronide. SN-38 + UDP-glucuronate <=> SN38 glucuronide + UDP (R08259, EC 2.4.1.17). Catalysed by glucuronosyltransferase: 103008900, UGT2A3 (103009971), UGT1A3 (103011957).
- SN38 glucuronide => SN-38. SN38 glucuronide + H2O <=> SN-38 + D-Glucuronate (R08260, EC 3.2.1.31). Catalysed by beta-glucuronidase: GUSB (103014024).
- NPC => SN-38. NPC + H2O <=> SN-38 + 4-Amino-1-piperidinecarboxylic acid (R08258, EC 3.1.1.1). Catalysed by carboxylesterase 1: CES1; carboxylesterase 2: CES2.
- Isoniazid (JP19/USP/INN) => Isonicotinoyl radical. Isoniazid + Hydrogen peroxide <=> Isonicotinoyl radical + Diimine + 2 H2O (R11906, EC 1.11.2.2). Catalysed by myeloperoxidase: MPO (103004965).
